Amino acid metabolism > biosynthesis > glutamate family > glutamate-derived amino acids > arginine > carbamoyl phosphate synthetase heterodimer
Helianthus annuus, MapMan bin assignment (PLAZA 5.0)

Identifier: 4.1.1.1.2.1
Parent bin: Amino acid metabolism > biosynthesis > glutamate family > glutamate-derived amino acids > arginine
Child terms with annotated genes: Amino acid metabolism > biosynthesis > glutamate family > glutamate-derived amino acids > arginine > carbamoyl phosphate synthetase heterodimer > large subunit (2); Amino acid metabolism > biosynthesis > glutamate family > glutamate-derived amino acids > arginine > carbamoyl phosphate synthetase heterodimer > small subunit (2)

Amino acid metabolism > biosynthesis > glutamate family > glutamate-derived amino acids > arginine > carbamoyl phosphate synthetase heterodimer > large subunit (2):
- HanXRQChr09g0251621
- HanXRQChr15g0493841

Amino acid metabolism > biosynthesis > glutamate family > glutamate-derived amino acids > arginine > carbamoyl phosphate synthetase heterodimer > small subunit (2):
HanXRQChr05g0132711, HanXRQChr16g0507191
